Protein biosynthesis > ribosome biogenesis > large ribosomal subunit (LSU) > LSU proteome > component uL15
Glycine max, MapMan bin assignment (MapMan store resource 533)

Identifier: 17.1.2.1.16
Parent bin: Protein biosynthesis > ribosome biogenesis > large ribosomal subunit (LSU) > LSU proteome

Genes assigned to this bin (6):
- LOC100527293 (putative 60S ribosomal protein L27a)
- LOC100798197 (60S ribosomal protein L27a)
- LOC100802235 (60S ribosomal protein L27a-3)
- LOC100527895 (60S ribosomal protein L27a)
- LOC100305936 (60S ribosomal protein L27a)
- LOC100817971 (60S ribosomal protein L27a)
